Pathway: Base excision repair - Thomasclavelia ramosa
KEGG pathway erm03410
Organism: Thomasclavelia ramosa (Prokaryotes > Bacteria > other Bacillota > Thomasclavelia)
Projected from a reference pathway through KEGG orthologs, so not all of it need apply to this organism.
Class: Genetic Information Processing > Replication and repair

[Genes]
- nth (EYR00_05200): endonuclease III [K10773; EC 3.2.2.-, 4.2.99.18]
- EYR00_13435: uracil-DNA glycosylase [K03648; EC 3.2.2.27]
- mutM (EYR00_04915): DNA-formamidopyrimidine glycosylase [K10563; EC 3.2.2.23, 4.2.99.18]
- EYR00_08415: formamidopyrimidine-DNA glycosylase [K10563; EC 3.2.2.23, 4.2.99.18]
- EYR00_02890: DNA-3-methyladenine glycosylase 2 family protein [K01247; EC 3.2.2.21]
- EYR00_03120: DNA-3-methyladenine glycosylase I [K01246; EC 3.2.2.20]
- xth (EYR00_06225): exodeoxyribonuclease III [K01142; EC 3.1.11.2]
- EYR00_10440: deoxyribonuclease IV [K01151; EC 3.1.21.2]
- polA (EYR00_04910): DNA polymerase I [K02335; EC 2.7.7.7]
- recJ (EYR00_07105): single-stranded-DNA-specific exonuclease RecJ [K07462; EC 3.1.-.-]
- ligA (EYR00_05595): NAD-dependent DNA ligase LigA [K01972; EC 6.5.1.2]
